Caloric restriction and aging
Bos taurus pathway, WikiPathways WP4191
This pathway was inferred from Homo sapiens pathway WP4191.gpml (WP4191_r141031) with a 88.0% conversion rate.
Classified as: oxidative stress response pathway; aging pathway; autophagy pathway

Caloric restriction leads to a decrease in the ATP/AMP ratio, thereby activating the key nutrient sensor of the body: AMPK. 
AMPK then blocks mTOR function, as mTOR has an important role in regulating the balance between cell growth and autophagy, nutrient decrease leads to the induction of autophagy. 
AMPK stimulates NAMPT function and PGC-1a release. NAMPT converts nicotinamide to nicotinamide mononucleotide for NAD+ synthesis. PGC-1a is the regulator of mitochondrial biosynthesis (increasing mitochondrial cell mass to produce more ATP) which thus will increase if more PGC-1a is released.
Levels of NAD rise during caloric restriction leading to increased SIRT1 activity. SIRT1 blocks the Insulin/IGF-1 pathway. This is a very complex and paradoxal tissue, which need further investigation/research.
Increased SIRT1 activity leads to activation of FOXO/p53 genes. FOXOs become phosphorylated by AKT and this may attenuate apoptotic stimuli and reduce antioxidative stress expression.
In the end these effects result in increased stress resistance and improved lifespan and health span.

Proteins on this pathway have targeted assays available via the CPTAC Assay Portal

How the pathway is wired:
- Caloric restriction + ATP stimulates PRKAB2 + AMP
- Caloric restriction stimulates SIRT1 + NAD
- PRKAB2 inhibits MTOR
- PRKAB2 stimulates NAMPT
- PRKAB2 stimulates PPARGC1A
- MTOR stimulates Autophagy
- PPARGC1A stimulates Mitochondrial biogenisis
- SIRT1 inhibits IGF1
- SIRT1 stimulates (FOXO, TP53)
- SIRT1 stimulates PPARGC1A
- IGF1 stimulates AKT1
- AKT1 inhibits MTOR
- AKT1 inhibits (FOXO, TP53)
- (FOXO, TP53) stimulates Oxidative stress

Members (8): MTOR, NAMPT, PRKAB2, SIRT1, IGF1, PPARGC1A, AKT1, TP53

Compounds: ATP (CHEBI:15422), AMP (CHEBI:16027), NAD (CHEBI:13389)

References:
- López-Otín C et al. (2013) The hallmarks of aging. Cell. PMID 23746838